L-proline degradation into L-glutamate in Flavivirga aquatica

Class: Amino-acid degradation. Proteins placed by automatic annotation (unreviewed entries).

Sub-pathway: L-glutamate from L-proline
Step 2 of 2: L-glutamate gamma-semialdehyde dehydrogenase (EC 1.2.1.88). Genes: A8C32_14475 (A0A1E5TCJ3)
  L-glutamate 5-semialdehyde + NAD(+) + H2O = L-glutamate + NADH + 2 H(+) [RHEA:30235]
